Riboflavin biosynthesis in Aureitalea marina

Class: Cofactor biosynthesis. Proteins placed by automatic annotation (unreviewed entries).

Sub-pathway: 2-hydroxy-3-oxobutyl phosphate from D-ribulose 5-phosphate
Step 1 of 1: 3,4-dihydroxy-2-butanone-4-phosphate synthase (EC 4.1.99.12). Genes: ribB (BST85_03865, A0A2S7KNJ2)
  D-ribulose 5-phosphate = (2S)-2-hydroxy-3-oxobutyl phosphate + formate + H(+) [RHEA:18457]

Sub-pathway: 5-amino-6-(D-ribitylamino)uracil from GTP
Step 2 of 4: diaminohydroxyphosphoribosylaminopyrimidine deaminase (EC 3.5.4.26); 5-amino-6-(5-phosphoribosylamino)uracil reductase (EC 1.1.1.193). Genes: BST85_03190 (A0A2S7KN09)
  2,5-diamino-6-hydroxy-4-(5-phosphoribosylamino)-pyrimidine + H2O + H(+) = 5-amino-6-(5-phospho-D-ribosylamino)uracil + NH4(+) [RHEA:21868]
  5-amino-6-(5-phospho-D-ribitylamino)uracil + NADP(+) = 5-amino-6-(5-phospho-D-ribosylamino)uracil + NADPH + H(+) [RHEA:17845]

Sub-pathway: riboflavin from 2-hydroxy-3-oxobutyl phosphate and 5-amino-6-(D-ribitylamino)uracil
Step 1 of 2: 6,7-dimethyl-8-ribityllumazine synthase (EC 2.5.1.78). Genes: ribH (BST85_07160, A0A2S7KQ16)
  (2S)-2-hydroxy-3-oxobutyl phosphate + 5-amino-6-(D-ribitylamino)uracil = 6,7-dimethyl-8-(1-D-ribityl)lumazine + phosphate + 2 H2O + H(+) [RHEA:26152]
